Pathway: Base excision repair - Kluyvera ascorbata
KEGG pathway kas03410
Organism: Kluyvera ascorbata (Prokaryotes > Bacteria > Enterobacteria > Kluyvera)
Derived from the reference map by orthology, which does not show that the pathway is active here.
Class: Genetic Information Processing > Replication and repair

Base excision repair (BER) is the predominant DNA damage repair pathway for the processing of small base lesions, derived from oxidation and alkylation damages. BER is normally defined as DNA repair initiated by lesion-specific DNA glycosylases and completed by either of the two sub-pathways: short-patch BER where only one nucleotide is replaced and long-patch BER where 2-13 nucleotides are replaced. Each sub-pathway of BER relies on the formation of protein complexes that assemble at the site of the DNA lesion and facilitate repair in a coordinated fashion. This process of complex formation appears to provide an increase in specificity and efficiency to the BER pathway, thereby facilitating the maintenance of genome integrity by preventing the accumulation of highly toxic repair intermediates.

Genes:
nth (KATP_23740): endonuclease III [K10773; EC 3.2.2.-, 4.2.99.18]
ung (KATP_10900): uracil-DNA glycosylase [K03648; EC 3.2.2.27]
mutY (KATP_07330): adenine DNA glycosylase [K03575; EC 3.2.2.31]
KATP_01300: hypothetical protein [K10563; EC 3.2.2.23, 4.2.99.18]
nei (KATP_31780): endonuclease 8 [K05522; EC 3.2.2.-, 4.2.99.18]
KATP_15710: 3-methyladenine DNA glycosylase 2 [K01247; EC 3.2.2.21]
KATP_02030: DNA-3-methyladenine glycosylase I [K01246; EC 3.2.2.20]
mug (KATP_06450): G/U mismatch-specific DNA glycosylase [K03649; EC 3.2.2.28]
KATP_25920: exodeoxyribonuclease III [K01142; EC 3.1.11.2]
nfo (KATP_14850): putative endonuclease 4 [K01151; EC 3.1.21.2]
KATP_44820: DNA polymerase I [K02335; EC 2.7.7.7]
KATP_08020: ssDNA exonuclease RecJ [K07462; EC 3.1.-.-]
ligB (KATP_01170): DNA ligase [K01972; EC 6.5.1.2]
ligA (KATP_12390): DNA ligase [K01972; EC 6.5.1.2]
